MapMan bin: RNA processing > pre-mRNA splicing > U1/U2/U4/U5-associated Sm accessory ribonucleoprotein complex > component Sm-D2
Species: Lactuca sativa
Database: MapMan bin assignment (PLAZA 5.0)
Identifier: 16.2.2.3
Parent bin: RNA processing > pre-mRNA splicing > U1/U2/U4/U5-associated Sm accessory ribonucleoprotein complex

Genes assigned to this bin (1):
- Lsat_1_v5_gn_4_184221
